L-histidine biosynthesis in Paenacidovorax caeni

Class: Amino-acid biosynthesis. Proteins placed by automatic annotation (unreviewed entries).

Sub-pathway: L-histidine from 5-phospho-alpha-D-ribose 1-diphosphate
Step 1 of 9: ATP phosphoribosyltransferase (EC 2.4.2.17). Genes: hisG (SAMN04489707_100318, A0A1I7FSQ9)
  1-(5-phospho-beta-D-ribosyl)-ATP + diphosphate = 5-phospho-alpha-D-ribose 1-diphosphate + ATP [RHEA:18473]
Step 2 of 9: phosphoribosyl-ATP diphosphatase (EC 3.6.1.31). Genes: hisE (SAMN04489707_100340, A0A1I7FTS6)
  1-(5-phospho-beta-D-ribosyl)-ATP + H2O = 1-(5-phospho-beta-D-ribosyl)-5'-AMP + diphosphate + H(+) [RHEA:22828]
Step 3 of 9: phosphoribosyl-AMP cyclohydrolase (EC 3.5.4.19); phosphoribosyl-ATP diphosphatase (EC 3.6.1.31). Genes: hisI (SAMN04489707_100339, A0A1I7FTK3)
  1-(5-phospho-beta-D-ribosyl)-5'-AMP + H2O = 1-(5-phospho-beta-D-ribosyl)-5-[(5-phospho-beta-D-ribosylamino)methylideneamino]imidazole-4-carboxamide [RHEA:20049]
  1-(5-phospho-beta-D-ribosyl)-ATP + H2O = 1-(5-phospho-beta-D-ribosyl)-5'-AMP + diphosphate + H(+) [RHEA:22828]
Step 4 of 9: 1-(5-phosphoribosyl)-5-[(5-phosphoribosylamino)methylideneamino]imidazole-4-carboxamide isomerase (EC 5.3.1.16). Genes: hisA (SAMN04489707_100328, A0A1I7FT58)
  1-(5-phospho-beta-D-ribosyl)-5-[(5-phospho-beta-D-ribosylamino)methylideneamino]imidazole-4-carboxamide = 5-[(5-phospho-1-deoxy-D-ribulos-1-ylimino)methylamino]-1-(5-phospho-beta-D-ribosyl)imidazole-4-carboxamide [RHEA:15469]
Step 5 of 9: imidazole glycerol-phosphate synthase (EC 4.3.2.10). Genes: hisF (SAMN04489707_100338, A0A1I7FTP4)
  5-[(5-phospho-1-deoxy-D-ribulos-1-ylimino)methylamino]-1-(5-phospho-beta-D-ribosyl)imidazole-4-carboxamide + L-glutamine = D-erythro-1-(imidazol-4-yl)glycerol 3-phosphate + 5-amino-1-(5-phospho-beta-D-ribosyl)imidazole-4-carboxamide + L-glutamate + H(+) [RHEA:24793]
Step 5 of 9: imidazole glycerol-phosphate synthase (EC 4.3.2.10); glutaminase (EC 3.5.1.2). Genes: hisH (SAMN04489707_100327, A0A1I7FT60)
  5-[(5-phospho-1-deoxy-D-ribulos-1-ylimino)methylamino]-1-(5-phospho-beta-D-ribosyl)imidazole-4-carboxamide + L-glutamine = D-erythro-1-(imidazol-4-yl)glycerol 3-phosphate + 5-amino-1-(5-phospho-beta-D-ribosyl)imidazole-4-carboxamide + L-glutamate + H(+) [RHEA:24793]
  L-glutamine + H2O = L-glutamate + NH4(+) [RHEA:15889]
Step 6 of 9: imidazoleglycerol-phosphate dehydratase (EC 4.2.1.19). Genes: hisB (SAMN04489707_100326, A0A1I7FT12)
  D-erythro-1-(imidazol-4-yl)glycerol 3-phosphate = 3-(imidazol-4-yl)-2-oxopropyl phosphate + H2O [RHEA:11040]
Step 7 of 9: histidinol-phosphate transaminase (EC 2.6.1.9). Genes: hisC (SAMN04489707_100325, A0A1I7FSX0), hisC (SAMN04489707_101180, A0A1I7HNG3)
  L-histidinol phosphate + 2-oxoglutarate = 3-(imidazol-4-yl)-2-oxopropyl phosphate + L-glutamate [RHEA:23744]
Step 9 of 9: histidinol dehydrogenase (EC 1.1.1.23). Genes: hisD (SAMN04489707_100319, A0A1I7FSS1)
  L-histidinol + 2 NAD(+) + H2O = L-histidine + 2 NADH + 3 H(+) [RHEA:20641]

Not placed at a step:
Other members. Genes: hisZ (SAMN04489707_10194, A0A1I7ISS9)
